# Pantothenate and CoA biosynthesis - Actinomyces viscosus
KEGG pathway avc00770
Organism: Actinomyces viscosus (Prokaryotes > Bacteria > Actinomycetota > Actinomyces)
Projected from a reference pathway through KEGG orthologs, so not all of it need apply to this organism.
Class: Metabolism > Metabolism of cofactors and vitamins

## Pantothenate biosynthesis, valine/L-aspartate => pantothenate (module M00119, complete in this genome)
(1) L-Valine <=> 3-Methyl-2-oxobutanoic acid. L-Valine + 2-Oxoglutarate <=> 3-Methyl-2-oxobutanoic acid + L-Glutamate (R01214, EC 2.6.1.42). Catalysed by branched-chain amino acid aminotransferase: ilvE (NCTC10951_00250).
(2) 3-Methyl-2-oxobutanoic acid => 2-Dehydropantoate. 5,10-Methylenetetrahydrofolate + 3-Methyl-2-oxobutanoic acid + H2O <=> Tetrahydrofolate + 2-Dehydropantoate (R01226, EC 2.1.2.11). Catalysed by 3-methyl-2-oxobutanoate hydroxymethyltransferase: panB (NCTC10951_00629).
(3) 2-Dehydropantoate <=> (R)-Pantoate. (R)-Pantoate + NADP+ <=> 2-Dehydropantoate + NADPH + H+ (R02472, EC 1.1.1.169). Catalysed by 2-dehydropantoate 2-reductase: panE (NCTC10951_01070).
(4) New starting compound: L-Aspartate => beta-Alanine. L-Aspartate <=> beta-Alanine + CO2 (R00489, EC 4.1.1.11). Catalysed by aspartate 1-decarboxylase: panD (NCTC10951_02799).
(5) (R)-Pantoate + beta-Alanine => Pantothenate. ATP + (R)-Pantoate + beta-Alanine <=> AMP + Diphosphate + Pantothenate (R02473, EC 6.3.2.1). Catalysed by pantoate--beta-alanine ligase: panC (NCTC10951_02798).

## Coenzyme A biosynthesis, pantothenate => CoA (module M00120, complete in this genome)
(1) Pantothenate => D-4'-Phosphopantothenate. ATP + Pantothenate <=> ADP + D-4'-Phosphopantothenate (R03018, EC 2.7.1.33). Catalysed by type I pantothenate kinase: coaA_2 (NCTC10951_02936).
(2) D-4'-Phosphopantothenate => (R)-4'-Phosphopantothenoyl-L-cysteine. CTP + D-4'-Phosphopantothenate + L-Cysteine <=> CMP + Diphosphate + (R)-4'-Phosphopantothenoyl-L-cysteine (R04231, EC 6.3.2.5). Catalysed by phosphopantothenoylcysteine decarboxylase / phosphopantothenate---cysteine ligase: coaBC (NCTC10951_00758).
(3) (R)-4'-Phosphopantothenoyl-L-cysteine => Pantetheine 4'-phosphate. (R)-4'-Phosphopantothenoyl-L-cysteine <=> Pantetheine 4'-phosphate + CO2 (R03269, EC 4.1.1.36). Catalysed by phosphopantothenoylcysteine decarboxylase / phosphopantothenate---cysteine ligase: coaBC.
(4) Pantetheine 4'-phosphate <=> Dephospho-CoA. ATP + Pantetheine 4'-phosphate <=> Diphosphate + Dephospho-CoA (R03035, EC 2.7.7.3). Catalysed by pantetheine-phosphate adenylyltransferase: coaD (NCTC10951_00415).
(5) Dephospho-CoA => CoA. ATP + Dephospho-CoA <=> ADP + CoA (R00130, EC 2.7.1.24). Catalysed by dephospho-CoA kinase: coaE (NCTC10951_00869).

## Further reactions
* CoA + Apo-[acyl-carrier protein] => Acyl-carrier protein + Adenosine 3',5'-bisphosphate. CoA + Apo-[acyl-carrier protein] <=> Adenosine 3',5'-bisphosphate + Acyl-carrier protein (R01625, EC 2.7.8.7). Catalysed by holo-[acyl-carrier protein] synthase: acpS_2 (NCTC10951_02938), acpS_1 (NCTC10951_00775).
* Pyruvate => (S)-2-Acetolactate. (S)-2-Acetolactate + CO2 <=> 2 Pyruvate (R00226, EC 2.2.1.6). Catalysed by acetolactate synthase I/II/III large subunit: ilvB1 (NCTC10951_00244); acetolactate synthase I/III small subunit: ilvH (NCTC10951_00245).
* (S)-2-Acetolactate => (R)-2,3-Dihydroxy-3-methylbutanoate. (R)-2,3-Dihydroxy-3-methylbutanoate + NADP+ <=> (S)-2-Acetolactate + NADPH + H+ (R04439, EC 1.1.1.86). Catalysed by ketol-acid reductoisomerase: ilvC (NCTC10951_00246).
* (R)-2,3-Dihydroxy-3-methylbutanoate => 3-Methyl-2-oxobutanoic acid. (R)-2,3-Dihydroxy-3-methylbutanoate <=> 3-Methyl-2-oxobutanoic acid + H2O (R04441, EC 4.2.1.9). Catalysed by dihydroxy-acid dehydratase: ilvD (NCTC10951_02680).
* Pantetheine => Pantetheine 4'-phosphate. ATP + Pantetheine <=> ADP + Pantetheine 4'-phosphate (R02971, EC 2.7.1.33). Catalysed by type I pantothenate kinase: coaA_2.
* N-((R)-Pantothenoyl)-L-cysteine => (R)-4'-Phosphopantothenoyl-L-cysteine. ATP + N-((R)-Pantothenoyl)-L-cysteine <=> ADP + (R)-4'-Phosphopantothenoyl-L-cysteine (R04391, EC 2.7.1.33). Catalysed by type I pantothenate kinase: coaA_2.

## Modules complete in this genome
* Valine/isoleucine biosynthesis, pyruvate => valine / 2-oxobutanoate => isoleucine (M00019)
* Pantothenate biosynthesis, valine/L-aspartate => pantothenate (M00119)
* Coenzyme A biosynthesis, pantothenate => CoA (M00120)
